MapMan bin: Coenzyme metabolism > FMN/FAD biosynthesis > pyrimidine deaminase (PyrD)
Species: Triticum dicoccoides
Database: MapMan bin assignment (PLAZA 5.0)
Identifier: 7.10.4
Parent bin: Coenzyme metabolism > FMN/FAD biosynthesis

Genes assigned to this bin (3):
- LOC119303939 (riboflavin biosynthesis protein PYRD, chloroplastic-like)
- TRIDC4BG059330
- TRIDC5AG074320
